C5-Branched dibasic acid metabolism - Thiorhodovibrio litoralis
KEGG pathway tlr00660
Organism: Thiorhodovibrio litoralis (Prokaryotes > Bacteria > other Gammaproteobacteria > Thiorhodovibrio)
The steps and any description are KEGG's general ones. This genome's genes are matched to them by orthology.
Class: Metabolism > Carbohydrate metabolism

Isoleucine biosynthesis, pyruvate => 2-oxobutanoate (module M00535, complete in this genome)
(1) Pyruvate => (R)-2-Methylmalate. Acetyl-CoA + Pyruvate + H2O <=> (R)-2-Methylmalate + CoA (R07399, EC 2.3.3.21). Catalysed by (R)-citramalate synthase: leuA_1 (Thiosp_03091).
(2) (R)-2-Methylmalate <=> 2-Methylmaleate. (R)-2-Methylmalate <=> 2-Methylmaleate + H2O (R03896, EC 4.2.1.35). Catalysed by 3-isopropylmalate/(R)-2-methylmalate dehydratase large subunit: leuC (Thiosp_01202); 3-isopropylmalate/(R)-2-methylmalate dehydratase small subunit: leuD (Thiosp_01203).
(3) 2-Methylmaleate <=> D-erythro-3-Methylmalate. 2-Methylmaleate + H2O <=> D-erythro-3-Methylmalate (R03898, EC 4.2.1.35). Catalysed by 3-isopropylmalate/(R)-2-methylmalate dehydratase large subunit: leuC; 3-isopropylmalate/(R)-2-methylmalate dehydratase small subunit: leuD.
(4) D-erythro-3-Methylmalate <=> 2-Oxobutanoate. 2-Oxobutanoate + CO2 + NADH + H+ <=> D-erythro-3-Methylmalate + NAD+ (R00994, EC 1.1.1.85). Catalysed by 3-isopropylmalate dehydrogenase: leuB (Thiosp_01204).

Further reactions
  Pyruvate => (S)-2-Acetolactate. (S)-2-Acetolactate + CO2 <=> 2 Pyruvate (R00226, EC 2.2.1.6). Catalysed by acetolactate synthase I/II/III large subunit: ilvI (Thiosp_00937), ilvB (Thiosp_01583); acetolactate synthase I/III small subunit: ilvH (Thiosp_00938).
  (S)-2-Acetolactate => (R)-Acetoin. (S)-2-Acetolactate <=> (R)-Acetoin + CO2 (R02948, EC 4.1.1.5). Catalysed by acetolactate decarboxylase: aldB (Thiosp_02392).
  Itaconate <=> Itaconyl-CoA. ATP + Itaconate + CoA <=> ADP + Orthophosphate + Itaconyl-CoA (R02404, EC 6.2.1.5). Catalysed by succinyl-CoA synthetase alpha subunit: sucD (Thiosp_00129); succinyl-CoA synthetase beta subunit: sucC (Thiosp_00130).

Modules complete in this genome
  Isoleucine biosynthesis, pyruvate => 2-oxobutanoate (M00535)
